DNA replication - Aliivibrio salmonicida
KEGG pathway vsa03030
Organism: Aliivibrio salmonicida (Prokaryotes > Bacteria > other Gammaproteobacteria > Aliivibrio)
Genes are placed on KEGG's reference pathway by orthology. The organism may not use every step.
Class: Genetic Information Processing > Replication and repair

A complex network of interacting proteins and enzymes is required for DNA replication. Generally, DNA replication follows a multistep enzymatic pathway. At the DNA replication fork, a DNA helicase (DnaB or MCM complex) precedes the DNA synthetic machinery and unwinds the duplex parental DNA in cooperation with the SSB or RPA. On the leading strand, replication occurs continuously in a 5 to 3 direction, whereas on the lagging strand, DNA replication occurs discontinuously by synthesis and joining of short Okazaki fragments. In prokaryotes, the leading strand replication apparatus consists of a DNA polymerase (pol III core), a sliding clamp (beta), and a clamp loader (gamma delta complex). The DNA primase (DnaG) is needed to form RNA primers. Normally, during replication of the lagging-strand DNA template, an RNA primer is removed either by an RNase H or by the 5 to 3 exonuclease activity of DNA pol I, and the DNA ligase joins the Okazaki fragments. In eukaryotes, three DNA polymerases (alpha, delta, and epsilon) have been identified. DNA primase forms a permanent complex with DNA polymerase alpha. PCNA and RFC function as a clamp and a clamp loader. FEN 1 and RNase H1 remove the RNA from the Okazaki fragments and DNA ligase I joins the DNA.

Genes:
* VSAL_I2353: NAD-dependent DNA ligase [K01972; EC 6.5.1.2]
* dnaB (VSAL_I0382): replicative DNA helicase [K02314; EC 5.6.2.3]
* dnaG (VSAL_I2696): DNA primase [K02316; EC 2.7.7.101]
* polA (VSAL_I0227): DNA polymerase I [K02335; EC 2.7.7.7]
* dnaE (VSAL_I2412): DNA polymerase III, alpha chain [K02337; EC 2.7.7.7]
* dnaN (VSAL_I0010): DNA polymerase III subunit beta-subunit [K02338; EC 2.7.7.7]
* holC (VSAL_I0525): DNA polymerase III, chi subunit [K02339; EC 2.7.7.7]
* holA (VSAL_I0988): DNA polymerase III, delta subunit [K02340; EC 2.7.7.7]
* VSAL_I2246: putative DNA polymerase III, delta' subunit [K02341; EC 2.7.7.7]
* VSAL_I0099: putative exonuclease [K02342; EC 2.7.7.7]
* dnaQ (VSAL_I2398): DNA polymerase III, epsilon chain [K02342; EC 2.7.7.7]
* VSAL_I2832: putative exonuclease [K02342; EC 2.7.7.7]
* VSAL_II0222: exonuclease [K02342; EC 2.7.7.7]
* dnaX (VSAL_I1085): DNA polymerase III subunit tau [K02343; EC 2.7.7.7]
* VSAL_I0611: DNA polymerase III, psi subunit [K02344; EC 2.7.7.7]
* ssb (VSAL_I0461): single-strand DNA-binding protein [K03111]
* rnhA (VSAL_I2399): Ribonuclease H [K03469; EC 3.1.26.4]
* rnhB (VSAL_I2413): ribonuclease HII [K03470; EC 3.1.26.4]
